PKA-mediated phosphorylation of CREB

Organism: Sus scrofa
Source: Reactome R-SSC-111931

Inferred computationally, by protein orthology, from the curated human pathway; names of forms and residue numbers follow that pathway's proteins.

References, PMID: 16125054, 15337521

Parent pathway: Calmodulin induced events
Child pathways:
- PKA activation

Genes (sub-pathways included) (14): ADCY1, ADCY3, ADCY4, ADCY5, ADCY6, ADCY7, ADCY8, ADCY9, F1S0T0, PRKACA, PRKAR1A, PRKAR1B, PRKAR2A, PRKAR2B